Organism: Peptoniphilus faecalis. Proteins placed by automatic annotation (unreviewed entries).

Member: N-acetylglucosaminyldiphosphoundecaprenol N-acetyl-beta-D-mannosaminyltransferase (EC 2.4.1.187). Genes: BIV18_06855 (A0A1U7M0P8)
  UDP-N-acetyl-alpha-D-mannosamine + N-acetyl-alpha-D-glucosaminyl-di-trans,octa-cis-undecaprenyl diphosphate = N-acetyl-beta-D-mannosaminyl-(1->4)-N-acetyl-alpha-D-glucosaminyl di-trans,octa-cis-undecaprenyl diphosphate + UDP + H(+) [RHEA:16053]

Pathway: teichoic acid biosynthesis (cell wall biogenesis) in Peptoniphilus faecalis.
